Organism: Danio rerio

Inferred computationally, by protein orthology, from the curated human pathway; names of forms and residue numbers follow that pathway's proteins.

Steps:

(1) Dissociation of Caspase-7 from DIABLO:XIAP:Caspase-7
Reaction: DIABLO:XIAP:Caspase-7 -> Caspase-7 + DIABLO dimer:XIAP
Takes place in: cytosol
Where:
  DIABLO:XIAP:Caspase-7 = complex of XIAP:Caspase-7, DIABLO dimer
  XIAP:Caspase-7 = complex of Caspase-7, 2 XIAP
  Caspase-7 = complex of 2 CASP7(24-198):CASP7(207-303)
  CASP7(24-198):CASP7(207-303) = complex of CASP7(207-303), CASP7(24-198)
  DIABLO dimer = complex of 2 diabloa
  DIABLO dimer:XIAP = complex of 2 XIAP, DIABLO dimer
References, PMID: 11140638, 15650747, 10972280, 11257231
Follows, from another pathway: SMAC binds XIAP:Caspase-7
Leads on, in another pathway, to: Caspase-mediated cleavage of GAS2; Caspase-7 translocates to the nucleus; Caspase-mediated cleavage of vimentin at DSVD (85)

Members (3): casp7, diabloa, xiap

Name of the pathway: SMAC(DIABLO)-mediated dissociation of IAP:caspase complexes
Reactome R-DRE-111464

Part of: SMAC, XIAP-regulated apoptotic response

References, PMID: 11140638, 14512414, 18619610, 10972280, 11257230, 12042762, 11242052